EMBL GEMs Xylophilus ampelinus CCH5 B3: Oxidative Phosphorylation
Organism: Xylophilus ampelinus CCH5 B3
24 reactions and 43 genes.
The model file names no subsystems; reactions are grouped by the subsystem or pathway that their identifiers have in BiGG, VMH, KEGG or MetaCyc, so a group may be only a fragment of its pathway.

- ADP [cytosol] + Phosphate [cytosol] + 4 H+ [periplasm] => ATP [cytosol] + 3 H+ [cytosol] + H2O [cytosol]. ATP synthase (four protons for one ATP) (periplasm) (EC 3.6.3.14), encoded by WP_066114789.1 and WP_066118782.1 and WP_066118785.1 and WP_066118787.1 and WP_066118789.1 and WP_066118791.1 and WP_066118793.1 and WP_066118795.1.
- 2 H+ [cytosol] + 0.5 O2 [cytosol] + Ubiquinol-8 [cytosol] => H2O [cytosol] + Ubiquinone-8 [cytosol] + 2 H+ [extracellular space]. Cytochrome oxidase bd (ubiquinol-8: 2 protons), encoded by WP_066113101.1 and WP_066113103.1.
- 2 H+ [cytosol] + 0.5 O2 [cytosol] + Ubiquinol-8 [cytosol] => H2O [cytosol] + Ubiquinone-8 [cytosol] + 2 H+ [periplasm]. Cytochrome oxidase bd (ubiquinol-8: 2 protons) (periplasm), encoded by WP_066113101.1 and WP_066113103.1.
- 2.5 H+ [cytosol] + 0.5 O2 [cytosol] + Ubiquinol-8 [cytosol] => H2O [cytosol] + Ubiquinone-8 [cytosol] + 2.5 H+ [extracellular space]. Cytochrome oxidase bo3 (ubiquinol-8: 2.5 protons), encoded by WP_066117042.1 and WP_066117044.1 and WP_066122640.1 and WP_083955397.1.
- 4 H+ [cytosol] + 0.5 O2 [cytosol] + Ubiquinol-8 [cytosol] => H2O [cytosol] + Ubiquinone-8 [cytosol] + 4 H+ [periplasm]. Cytochrome oxidase bo3 (ubiquinol-8: 4 protons) (periplasm), encoded by WP_066117042.1 and WP_066117044.1 and WP_066122640.1 and WP_083955397.1.
- Ubiquinone-8 [cytosol] + D-Glucose [periplasm] + H2O [periplasm] => Ubiquinol-8 [cytosol] + D-Gluconate [periplasm] + H+ [periplasm]. Glucose dehydrogenase (ubiquinone-8 as acceptor) (periplasm), encoded by WP_083955187.1.
- L-Lactate + Ubiquinone-8 => Pyruvate + Ubiquinol-8 in the cytosol. L-Lactate dehydrogenase (ubiquinone) (EC 1.1.2.3), encoded by WP_066116164.1 or WP_083955016.1.
- H+ + Nicotinamide adenine dinucleotide - reduced + Ubiquinone-8 => Nicotinamide adenine dinucleotide + Ubiquinol-8 in the cytosol. NADH dehydrogenase (ubiquinone-8 ), encoded by WP_066115362.1.
- 2-Demethylmenaquinone 8 + H+ + Nicotinamide adenine dinucleotide - reduced => 2-Demethylmenaquinol 8 + Nicotinamide adenine dinucleotide in the cytosol. NADH dehydrogenase (demethylmenaquinone-8 & 0 protons), encoded by WP_066115362.1.
- H+ + Nicotinamide adenine dinucleotide phosphate - reduced + Ubiquinone-8 => Nicotinamide adenine dinucleotide phosphate + Ubiquinol-8 in the cytosol. NADPH Quinone Reductase (Ubiquinone-8), encoded by WP_066115249.1.
- Nicotinamide adenine dinucleotide + Nicotinamide adenine dinucleotide phosphate - reduced => Nicotinamide adenine dinucleotide - reduced + Nicotinamide adenine dinucleotide phosphate in the cytosol. NAD transhydrogenase (EC 1.6.1.3), encoded by WP_066118639.1 and WP_066118640.1.
- 5 H+ + 3 Nicotinamide adenine dinucleotide - reduced + Nitrite => 2 H2O + 3 Nicotinamide adenine dinucleotide + Ammonium in the cytosol. Nitrite Reductase (NADH) (EC 1.7.1.4), encoded by WP_066119631.1 and WP_066119943.1.
- H+ + Nicotinamide adenine dinucleotide phosphate - reduced + Ubiquinone => Nicotinamide adenine dinucleotide phosphate + Ubiquinol in the cytosol. QRr, encoded by WP_066116222.1.
- Flavin adenine dinucleotide reduced + Ubiquinone-8 => Flavin adenine dinucleotide oxidized + Ubiquinol-8 in the cytosol. Succinate dehyrdogenase, encoded by WP_066119081.1 and WP_066119084.1 and WP_066119086.1 and WP_066119089.1.
- Ubiquinone-8 + Succinate => Fumarate + Ubiquinol-8 in the cytosol. Succinate dehydrogenase (irreversible), encoded by WP_066119081.1 and WP_066119084.1 and WP_066119086.1 and WP_066119089.1.
- Nicotinamide adenine dinucleotide - reduced [cytosol] + Nicotinamide adenine dinucleotide phosphate [cytosol] + 2 H+ [extracellular space] => 2 H+ [cytosol] + Nicotinamide adenine dinucleotide [cytosol] + Nicotinamide adenine dinucleotide phosphate - reduced [cytosol]. NAD(P) transhydrogenase (EC 1.6.1.1), encoded by WP_066118639.1 and WP_066118640.1.
- Nicotinamide adenine dinucleotide - reduced [cytosol] + Nicotinamide adenine dinucleotide phosphate [cytosol] + 2 H+ [periplasm] => 2 H+ [cytosol] + Nicotinamide adenine dinucleotide [cytosol] + Nicotinamide adenine dinucleotide phosphate - reduced [cytosol]. NAD(P) transhydrogenase (periplasm) (EC 1.6.1.1), encoded by WP_066118639.1 and WP_066118640.1.
- H+ + Nicotinamide adenine dinucleotide phosphate - reduced + Oxidized thioredoxin => Nicotinamide adenine dinucleotide phosphate + Reduced thioredoxin in the cytosol. Thioredoxin reductase (NADPH) (EC 1.8.1.9), encoded by WP_066114110.1 or WP_066116257.1 or WP_066119909.1 or WP_066121330.1 or WP_083955519.1 or (WP_066116257.1 and WP_066118742.1) or (WP_066116257.1 and WP_066123218.1).
- 0.5 O2 + 2 Ferrocytochrome c C42H53FeN8O6S2 => H2O + 2 Ferricytochrome c in the cytosol. CYO1b, encoded by WP_066115520.1 and WP_066115522.1 and WP_066115523.1 and WP_066115524.1.
- 2 H+ [cytosol] + Ubiquinol-8 [cytosol] + 2 Ferricytochrome c [cytosol] => Ubiquinone-8 [cytosol] + 2 H+ [periplasm] + 2 Ferrocytochrome c C42H53FeN8O6S2 [cytosol]. CYO1 KT, encoded by WP_066117454.1 and WP_066117457.1 and WP_066117459.1.
- 2 H+ [cytosol] + Menaquinol 8 [cytosol] + 0.5 O2 [cytosol] => H2O [cytosol] + Menaquinone 8 [cytosol] + 2 H+ [periplasm]. Cytochrome oxidase bd (menaquinol-8: 2 protons) (periplasm), encoded by WP_066113101.1 and WP_066113103.1.
- L-Lactate + Menaquinone 8 => Menaquinol 8 + Pyruvate in the cytosol. L-Lactate dehydrogenase (menaquinone) (EC 1.1.2.3), encoded by WP_066116164.1 or WP_083955016.1.
- H+ + Menaquinone 8 + Nicotinamide adenine dinucleotide - reduced => Menaquinol 8 + Nicotinamide adenine dinucleotide in the cytosol. NADH dehydrogenase (menaquinone-8 & 0 protons), encoded by WP_066115362.1 or WP_066116316.1.
- H+ + Menaquinone 8 + Nicotinamide adenine dinucleotide phosphate - reduced => Menaquinol 8 + Nicotinamide adenine dinucleotide phosphate in the cytosol. NADPH Quinone Reductase (Menaquinone-8), encoded by WP_066116316.1.

Genes: WP_066114789.1, WP_066118782.1, WP_066118785.1, WP_066118787.1, WP_066118789.1, WP_066118791.1, WP_066118793.1, WP_066118795.1, WP_066115520.1, WP_066115522.1, WP_066115523.1, WP_066115524.1, WP_066117454.1, WP_066117457.1, WP_066117459.1, WP_066113101.1, WP_066113103.1, WP_066117042.1, WP_066117044.1, WP_066122640.1, WP_083955397.1, WP_083955187.1, WP_066116164.1, WP_083955016.1, WP_066115362.1, WP_066116316.1, WP_066115249.1, WP_066118639.1, WP_066118640.1, WP_066119631.1, WP_066119943.1, WP_066116222.1, WP_066119081.1, WP_066119084.1, WP_066119086.1, WP_066119089.1, WP_066114110.1, WP_066116257.1, WP_066119909.1, WP_066121330.1, WP_083955519.1, WP_066118742.1, WP_066123218.1